Organism: Sedimentisphaera salicampi ST-PulAB-D4, genome GCF_002117005.1 (Planctomycetota); 1 of 12 orthologous groups of one pathway present.

- TadD, Flp/Tad pilus assembly pilotin TadD, contains TPR repeats (COG5010): STSP1_RS04170 (WP_085755144.1, 235 aa), STSP1_RS08290 (WP_123807018.1, 485 aa)
Not found in this genome: CpaA (COG4960), CpaB (COG3745), CpaC (COG4964), CpaE (COG4963), CpaF (COG4962), Flp (COG3847), RcpB (COG6008), TadB (COG4965), TadC (COG2064), TadE (COG4961), TadF (COG6007)

Pathway or system: Flp/Tad pili.
